Acetyl-CoA biosynthesis in Clohesyomyces aquaticus

Class: Metabolic intermediate biosynthesis. Proteins placed by automatic annotation (unreviewed entries).

Sub-pathway: acetyl-CoA from acetate
Step 1 of 2: acetate kinase (EC 2.7.2.1). Genes: BCR34DRAFT_601873 (A0A1Y1ZKL3)
  acetate + ATP = acetyl phosphate + ADP [RHEA:11352]
